EMBL GEMs Siansivirga zeaxanthinifaciens CC SAMT 1: Nucleotide Metabolism
Organism: Siansivirga zeaxanthinifaciens CC SAMT 1
4 reactions and 4 genes.
The model file names no subsystems; reactions are grouped by the subsystem or pathway that their identifiers have in BiGG, VMH, KEGG or MetaCyc, so a group may be only a fragment of its pathway.

1. Adenylate kinase (Inorganic triphosphate) (ADK2), EC 2.7.4.3
   AMP + Inorganic triphosphate <=> ADP + Diphosphate  (cytosol)
   Genes: WP_084708726.1

2. CMP deaminase (CMPDAi), EC 3.5.4.12
   CMP + H+ + H2O => Ammonium + UMP  (cytosol)
   Genes: WP_044637651.1

3. CTP synthase  NH3 (CTPS1), EC 6.3.4.2
   ATP + Ammonium + UTP => ADP + CTP + 2 H+ + Phosphate  (cytosol)
   Genes: WP_044638747.1

4. 5-Methylcytosine aminohydrolase (MCSNAH), EC 3.5.4.1
   H+ + H2O + 5-Methylcytosine <=> Ammonium + Thymine  (cytosol)
   Genes: WP_044639493.1

Genes: WP_084708726.1, WP_044637651.1, WP_044638747.1, WP_044639493.1